Fructose and mannose metabolism - Chryseobacterium sp. StRB126
KEGG pathway chz00051
Organism: Chryseobacterium sp. StRB126 (Prokaryotes > Bacteria > Bacteroidota > Chryseobacterium)
Projected from a reference pathway through KEGG orthologs, so not all of it need apply to this organism.
Class: Metabolism > Carbohydrate metabolism

GDP-Man biosynthesis, Fru-6P => GDP-Man (module M01000, complete in this genome)
1. D-Fructose 6-phosphate <=> D-Mannose 6-phosphate. D-Mannose 6-phosphate <=> D-Fructose 6-phosphate (R00772, EC 5.3.1.8). Catalysed by mannose-6-phosphate isomerase: pmi (CHSO_0291).
2. D-Mannose 6-phosphate <=> D-Mannose 1-phosphate (R01818, EC 5.4.2.8). Catalysed by phosphomannomutase: glmM (CHSO_0594).
3. D-Mannose 1-phosphate => GDP-mannose. GTP + D-Mannose 1-phosphate <=> Diphosphate + GDP-mannose (R00885, EC 2.7.7.13). Catalysed by mannose-1-phosphate guanylyltransferase: manC (CHSO_0501).

Further reactions
D-Fructose => D-Fructose 6-phosphate. ATP + D-Fructose <=> ADP + D-Fructose 6-phosphate (R00760, EC 2.7.1.4). Catalysed by fructokinase: CHSO_3349.
D-Fructose 6-phosphate => D-Fructose 1,6-bisphosphate. ATP + D-Fructose 6-phosphate <=> ADP + D-Fructose 1,6-bisphosphate (R00756, EC 2.7.1.11). Catalysed by 6-phosphofructokinase 1: CHSO_4266; 6-phosphofructokinase 2: pfkB (CHSO_3382).
D-Fructose 1,6-bisphosphate => D-Fructose 6-phosphate. D-Fructose 1,6-bisphosphate + H2O <=> D-Fructose 6-phosphate + Orthophosphate (R00762, EC 3.1.3.11). Catalysed by fructose-1,6-bisphosphatase I: CHSO_3791.
D-Fructose 1,6-bisphosphate <=> D-Glyceraldehyde 3-phosphate. D-Fructose 1,6-bisphosphate <=> Glycerone phosphate + D-Glyceraldehyde 3-phosphate (R01068, EC 4.1.2.13). Catalysed by fructose-bisphosphate aldolase, class II: CHSO_0484; fructose-bisphosphate aldolase, class I: CHSO_3393.
D-Glyceraldehyde 3-phosphate <=> Glycerone phosphate (R01015, EC 5.3.1.1). Catalysed by triosephosphate isomerase (TIM): CHSO_1533.
D-Fructose 1-phosphate <=> Glycerone phosphate + D-Glyceraldehyde (R02568, EC 4.1.2.13). Catalysed by fructose-bisphosphate aldolase, class II: CHSO_0484; fructose-bisphosphate aldolase, class I: CHSO_3393.
Fructan => D-Fructose. Fructan(n+1) + H2O <=> D-Fructose + Fructan(n) (R00879, EC 3.2.1.80). Catalysed by fructan beta-fructosidase: CHSO_3355.
alpha-D-Glucose <=> D-Fructose (R00878, EC 5.3.1.5). Catalysed by xylose isomerase: xylA (CHSO_3314).
D-Allose 6-phosphate <=> D-Allulose 6-phosphate (R09030, EC 5.3.1.6). Catalysed by ribose 5-phosphate isomerase B: CHSO_0550.
D-Mannitol 1-phosphate <=> Mannitol. D-Mannitol 1-phosphate + H2O <=> Mannitol + Orthophosphate (R02167, EC 3.1.3.22). Catalysed by mannitol-1-/sugar-/sorbitol-6-/2-deoxyglucose-6-phosphatase: CHSO_2113.

Compounds on the reference map, across all species
D-Fructose 6-phosphate; D-Fructose; GDP-mannose; Glycerone phosphate; D-Glyceraldehyde 3-phosphate; D-Mannose; (S)-Lactate; L-Sorbose; alpha-D-Glucose; D-Mannose 6-phosphate; GDP-L-fucose; D-Fructose 1,6-bisphosphate; Mannitol; (S)-Lactaldehyde; Mannan; L-Rhamnose; D-Glyceraldehyde; D-Mannose 1-phosphate; D-Mannitol 1-phosphate; beta-D-Fructose 2,6-bisphosphate; D-Sorbitol; L-Rhamnulose; GDP-D-mannuronate; L-Fucose; D-Fructose 1-phosphate; Sorbitol 6-phosphate; L-Fuculose 1-phosphate; L-Rhamnulose 1-phosphate; GDP-4-dehydro-6-deoxy-D-mannose; Fructan; D-Allose; L-Fuconate; L-Fuculose; (Alginate)n; L-Rhamnonate; L-Rhamnofuranose; 1,4-beta-D-Mannan; Sorbose 1-phosphate; D-Allose 6-phosphate; GDP-6-deoxy-D-talose; L-Fucose 1-phosphate; L-Rhamnono-1,4-lactone; GDP-6-deoxy-D-mannose; beta-D-Fructose 2-phosphate; 2-Dehydro-3-deoxy-L-fuconate; 2-Dehydro-3-deoxy-L-rhamnonate; (beta-D-Mannuronate)n; Oligouronide with 4-deoxy-alpha-L-erythro-hex-4-enopyranuronosyl group; ADP-mannose; 2-(alpha-D-Mannosyl)-3-phosphoglycerate; 2-O-(alpha-D-Mannosyl)-D-glycerate; L-Fucono-1,5-lactone; D-Allulose 6-phosphate; 2,4-Diketo-3-deoxy-L-fuconate; alpha-L-Fucopyranose; beta-L-Fucopyranose

Modules complete in this genome
GDP-Man biosynthesis, Fru-6P => GDP-Man (M01000)

Related pathways
Glycolysis / Gluconeogenesis; Galactose metabolism; Ascorbate and aldarate metabolism; Amino sugar and nucleotide sugar metabolism; Pyruvate metabolism
